L-methionine biosynthesis via de novo pathway in Halosegnis rubeus

Class: Amino-acid biosynthesis. Proteins placed by automatic annotation (unreviewed entries).

Sub-pathway: L-homoserine from L-aspartate
Step 1 of 3: aspartate kinase (EC 2.7.2.4). Genes: DM867_04265 (A0A5N5UHE1)
  L-aspartate + ATP = 4-phospho-L-aspartate + ADP [RHEA:23776]

Sub-pathway: O-acetyl-L-homoserine from L-homoserine
Step 1 of 1: homoserine O-acetyltransferase (EC 2.3.1.31). Genes: metX (DM867_02680, A0A5N5UBP0)
  L-homoserine + acetyl-CoA = O-acetyl-L-homoserine + CoA [RHEA:13701]

Not placed at a step:
Other members. Genes: metE (DM867_08350, A0A5N5U5A8), DM867_02975 (A0A5N5UBY2)
